Cofactor and Prosthetic Group Biosynthesis in unicellular cyanobacterium SU2
Subsystem of EMBL GEMs unicellular cyanobacterium SU2, a genome-scale metabolic model of unicellular cyanobacterium SU2. It holds 114 reactions and 104 genes.
The model file names no subsystems; reactions are grouped by the subsystem or pathway that their identifiers have in BiGG, VMH, KEGG or MetaCyc, so a group may be only a fragment of its pathway.

- 4-amino-4-deoxychorismate → 4-Aminobenzoate + H+ + Pyruvate in the cytosol. 4-aminobenzoate synthase (EC 4.1.3.38), encoded by WP_085436692.1.
- Glyceraldehyde 3-phosphate + H+ + Pyruvate → CO2 + 1-deoxy-D-xylulose 5-phosphate in the cytosol. 1-deoxy-D-xylulose 5-phosphate synthase (EC 2.2.1.7), encoded by WP_085432949.1.
- 1-deoxy-D-xylulose 5-phosphate + H+ + Nicotinamide adenine dinucleotide phosphate - reduced → 2-C-methyl-D-erythritol 4-phosphate + Nicotinamide adenine dinucleotide phosphate in the cytosol. 1-deoxy-D-xylulose reductoisomerase (EC 1.1.1.267), encoded by WP_085432969.1.
- 2-C-methyl-D-erythritol 4-phosphate + CTP + H+ → 4-(cytidine 5'-diphospho)-2-C-methyl-D-erythritol + Diphosphate in the cytosol. 2-C-methyl-D-erythritol 4-phosphate cytidylyltransferase (EC 2.7.7.60), encoded by WP_085434722.1.
- 4-(cytidine 5'-diphospho)-2-C-methyl-D-erythritol + ATP → 2-phospho-4-(cytidine 5'-diphospho)-2-C-methyl-D-erythritol + ADP + H+ in the cytosol. 4-(cytidine 5'-diphospho)-2-C-methyl-D-erythritol kinase (EC 2.7.1.148), encoded by WP_085436328.1.
- 2-phospho-4-(cytidine 5'-diphospho)-2-C-methyl-D-erythritol → 2-C-methyl-D-erythritol 2,4-cyclodiphosphate + CMP in the cytosol. 2-C-methyl-D-erythritol 2,4-cyclodiphosphate synthase (EC 4.6.1.12), encoded by WP_085435983.1.
- 1-deoxy-D-xylulose 5-phosphate + Nicotinamide adenine dinucleotide + O-Phospho-4-hydroxy-L-threonine → CO2 + H+ + 2 H2O + Nicotinamide adenine dinucleotide - reduced + Pyridoxine 5'-phosphate + Phosphate in the cytosol. Pyridoxine 5'-phosphate synthase, encoded by WP_085432683.1.
- O2 + Pyridoxine 5'-phosphate → Hydrogen peroxide + Pyridoxal 5'-phosphate in the cytosol. Pyridoxine 5'-phosphate oxidase (EC 1.4.3.5), encoded by WP_085433546.1 or WP_085434214.1 or WP_085436517.1.
- L-Alanine + Pyridoxal 5'-phosphate → Pyridoxamine 5'-phosphate + Pyruvate in the cytosol. Alanine transaminase, no gene assigned.
- H2O + O2 + Pyridoxamine 5'-phosphate → Hydrogen peroxide + Ammonium + Pyridoxal 5'-phosphate in the cytosol. Pyridoxamine 5'-phosphate oxidase (EC 1.4.3.5), encoded by WP_085433546.1 or WP_085434214.1 or WP_085436517.1.
- H2O + Pyridoxal 5'-phosphate → Phosphate + Pyridoxal in the cytosol. Pyridoxal 5-phosphate phosphatase (EC 3.1.3.74), encoded by WP_085432864.1.
- ATP + Pyridoxal → ADP + H+ + Pyridoxal 5'-phosphate in the cytosol. Pyridoxal kinase (EC 2.7.1.35), no gene assigned.
- H2O + Pyridoxine 5'-phosphate → Phosphate + Pyridoxine in the cytosol. Pyridoxine 5-phosphate phosphatase (EC 3.1.3.74), encoded by WP_085432864.1.
- ATP + Pyridoxine → ADP + H+ + Pyridoxine 5'-phosphate in the cytosol. Pyridoxine kinase (EC 2.7.1.35), no gene assigned.
- ATP + L-Cysteine + 1-deoxy-D-xylulose 5-phosphate + L-Tyrosine → 4-Methyl-5-(2-phosphoethyl)-thiazole + L-Alanine + AMP + CO2 + H+ + H2O + Diphosphate + 4-Hydroxy-benzyl alcohol in the cytosol. Thiazole phosphate synthesis, encoded by WP_085433232.1 or WP_085435190.1.
- 2-Methyl-4-amino-5-hydroxymethylpyrimidine diphosphate + 4-Methyl-5-(2-phosphoethyl)-thiazole + H+ → Diphosphate + Thiamin monophosphate in the cytosol. Thiamine-phosphate diphosphorylase (EC 2.5.1.3), encoded by WP_085434707.1 or WP_085435191.1.
- ATP + Thiamin monophosphate → ADP + Thiamine diphosphate in the cytosol. Thiamine-phosphate kinase (EC 2.7.4.16), encoded by WP_085436347.1.
- 2-Oxoglutarate + H+ + Thiamine diphosphate → CO2 + Succinate semialdehyde-thiamin diphosphate anion in the cytosol. 2-oxoglutarate decarboxylase (EC 4.1.1.71), encoded by WP_085436785.1.
- Isochorismate + Succinate semialdehyde-thiamin diphosphate anion → 2-Succinyl-6-hydroxy-2,4-cyclohexadiene-1-carboxylate + Pyruvate + Thiamine diphosphate in the cytosol. 2-succinyl-6-hydroxy-2,4-cyclohexadiene 1-carboxylate synthase, encoded by WP_085436785.1.
- 2-Succinyl-6-hydroxy-2,4-cyclohexadiene-1-carboxylate → H2O + O-Succinylbenzoate in the cytosol. O-succinylbenzoate-CoA synthase (EC 4.2.1.113), encoded by WP_085436189.1.
- ATP + Coenzyme A + O-Succinylbenzoate → AMP + Diphosphate + O-Succinylbenzoyl-CoA in the cytosol. O-succinylbenzoate-CoA ligase (EC 6.2.1.26), encoded by WP_085436188.1.
- O-Succinylbenzoyl-CoA → Coenzyme A + 1,4-Dihydroxy-2-naphthoate in the cytosol. Naphthoate synthase (EC 4.1.3.36), encoded by WP_085434868.1.
- 1,4-Dihydroxy-2-naphthoate + All-trans-Octaprenyl diphosphate → 2-Demethylmenaquinone 8 + CO2 + H+ + Diphosphate in the cytosol. 1,4-dihydroxy-2-naphthoate octaprenyltransferase, no gene assigned.
- 2-Demethylmenaquinone 8 + S-Adenosyl-L-methionine → S-Adenosyl-L-homocysteine + H+ + Menaquinone 8 in the cytosol. S-adenosylmethione:2-demethylmenaquinone methyltransferase, encoded by WP_085435151.1 or WP_085435202.1.
- L-Aspartate + Menaquinone 8 → H+ + Iminoaspartate + Menaquinol 8 in the cytosol. L-aspartate oxidase, encoded by WP_085434866.1.
- Dihydroxyacetone phosphate + Iminoaspartate → 2 H2O + Phosphate + Quinolinate in the cytosol. Quinolinate synthase (EC 2.5.1.72), encoded by WP_085432555.1.
- 2 H+ + 5-Phospho-alpha-D-ribose 1-diphosphate + Quinolinate → CO2 + Nicotinate D-ribonucleotide + Diphosphate in the cytosol. Nicotinate-nucleotide diphosphorylase (carboxylating) (EC 2.4.2.19), encoded by WP_085436370.1.
- 5-Amino-6-(5'-phosphoribosylamino)uracil + H+ + Nicotinamide adenine dinucleotide phosphate - reduced → 5-Amino-6-(5'-phosphoribitylamino)uracil + Nicotinamide adenine dinucleotide phosphate in the cytosol. 5-amino-6-(5-phosphoribosylamino)uracil reductase (EC 1.1.1.193), encoded by WP_085434832.1.
- 5-Amino-6-(5'-phosphoribitylamino)uracil + H2O → 4-(1-D-Ribitylamino)-5-aminouracil + Phosphate in the cytosol. Pyrimidine phosphatase (EC 3.1.3.-), no gene assigned.
- 4-(1-D-Ribitylamino)-5-aminouracil + 3,4-dihydroxy-2-butanone 4-phosphate → 6,7-Dimethyl-8-(1-D-ribityl)lumazine + 2 H2O + Phosphate in the cytosol. Riboflavin synthase (EC 2.5.1.78), encoded by WP_085434382.1.
- 2 6,7-Dimethyl-8-(1-D-ribityl)lumazine → 4-(1-D-Ribitylamino)-5-aminouracil + Riboflavin in the cytosol. Riboflavin synthase (EC 2.5.1.9), encoded by WP_085433734.1.
- ATP + Riboflavin → ADP + FMN + H+ in the cytosol. Riboflavin kinase (EC 2.7.1.26), encoded by WP_085435022.1 or WP_085435098.1.
- ATP + FMN + H+ → Flavin adenine dinucleotide oxidized + Diphosphate in the cytosol. FMN adenylyltransferase (EC 2.7.7.2), encoded by WP_085435022.1.
- FMN + H+ + Nicotinamide adenine dinucleotide - reduced → Reduced FMN + Nicotinamide adenine dinucleotide in the cytosol. FMN reductase (EC 1.5.1.42), encoded by WP_085433036.1.
- L-Aspartate + H+ → Beta-Alanine + CO2 in the cytosol. Aspartate 1-decarboxylase (EC 4.1.1.15), encoded by WP_085433392.1.
- Beta-Alanine + ATP + (R)-Pantoate → AMP + H+ + (R)-Pantothenate + Diphosphate in the cytosol. Pantothenate synthase (EC 6.3.2.1), encoded by WP_085434932.1.
- ATP + (R)-Pantothenate → D-4'-Phosphopantothenate + ADP + H+ in the cytosol. Pantothenate kinase (EC 2.7.1.33), encoded by WP_085432676.1.
- D-4'-Phosphopantothenate + CTP + L-Cysteine → N-((R)-4-Phosphopantothenoyl)-L-cysteine + CMP + H+ + Diphosphate in the cytosol. Phosphopantothenate-cysteine ligase (EC 6.3.2.5), encoded by WP_085433842.1.
- N-((R)-4-Phosphopantothenoyl)-L-cysteine + H+ → CO2 + Pantetheine 4'-phosphate in the cytosol. Phosphopantothenoylcysteine decarboxylase (EC 4.1.1.36), encoded by WP_085433842.1.
- ATP + H+ + Pantetheine 4'-phosphate → Dephospho-CoA + Diphosphate in the cytosol. Pantetheine-phosphate adenylyltransferase (EC 2.7.7.3), encoded by WP_085433619.1.
- ATP + Dephospho-CoA → ADP + Coenzyme A + H+ in the cytosol. Dephospho-CoA kinase (EC 2.7.1.24), encoded by WP_085434742.1.
- L-Aspartate + Ubiquinone-8 → H+ + Iminoaspartate + Ubiquinol-8 in the cytosol. L-aspartate oxidase, encoded by WP_085434866.1.
- L-Aspartate + Fumarate → H+ + Iminoaspartate + Succinate in the cytosol. L-aspartate oxidase (EC 1.5.99), encoded by WP_085434866.1.
- L-Aspartate + O2 → H+ + Hydrogen peroxide + Iminoaspartate in the cytosol. L-aspartate oxidase (EC 1.4.3.16), encoded by WP_085434866.1.
- Dethiobiotin + 2 Sulfur ⇌ Biotin + Hydrogen sulfide in the cytosol. Biotin synthase (EC 2.8.1.6), no gene assigned.
- S-Adenosyl-L-methionine + Dethiobiotin + Sulfur → Biotin + 5'-Deoxyadenosine + H+ + L-Methionine in the cytosol. Biotin synthase (EC 2.8.1.6), encoded by WP_085434465.1.
- 5'-Deoxyadenosine + H2O → 5'-deoxyribose + Adenine in the cytosol. 5'-deoxyadenosine nuclosidase, no gene assigned.
- Chorismate → 4-Hydroxybenzoate + Pyruvate in the cytosol. Chorismate pyruvate lyase (EC 4.1.3.40), no gene assigned.
- 4-Hydroxybenzoate + All-trans-Octaprenyl diphosphate → 3-Octaprenyl-4-hydroxybenzoate + Diphosphate in the cytosol. Hydroxybenzoate octaprenyltransferase (EC 2.5.1.39), encoded by WP_085432899.1.
- 3-Octaprenyl-4-hydroxybenzoate + H+ → 2-Octaprenylphenol + CO2 in the cytosol. Octaprenyl-hydroxybenzoate decarboxylase (EC 4.1.1.98), encoded by WP_085434267.1 or WP_085435377.1.
- 2-Octaprenylphenol + 0.5 O2 → 2-Octaprenyl-6-hydroxyphenol in the cytosol. 2-Octaprenylphenol hydroxylase, encoded by WP_085436581.1.
- D-Ribulose 5-phosphate → 3,4-dihydroxy-2-butanone 4-phosphate + Formate + H+ in the cytosol. 3,4-Dihydroxy-2-butanone-4-phosphate synthase (EC 4.1.99.12), encoded by WP_085434534.1.
- ATP + Dihydropteroate + L-Glutamate → ADP + 7,8-Dihydrofolate + H+ + Phosphate in the cytosol. Dihydrofolate synthase (EC 6.3.2.17), encoded by WP_085435849.1 or WP_085436534.1.
- 7,8-Dihydrofolate + H+ + Nicotinamide adenine dinucleotide phosphate - reduced ⇌ Nicotinamide adenine dinucleotide phosphate + 5,6,7,8-Tetrahydrofolate in the cytosol. Dihydrofolate reductase (EC 1.5.1.3), no gene assigned.
- H+ + 1-hydroxy-2-methyl-2-(E)-butenyl 4-diphosphate + Nicotinamide adenine dinucleotide - reduced → Dimethylallyl diphosphate + H2O + Nicotinamide adenine dinucleotide in the cytosol. 1-hydroxy-2-methyl-2-(E)-butenyl 4-diphosphate reductase (dmpp) (EC 1.17.1.2), encoded by WP_085436275.1.
- Dimethylallyl diphosphate + Isopentenyl diphosphate → Geranyl diphosphate + Diphosphate in the cytosol. Dimethylallyltranstransferase (EC 2.5.1.1), encoded by WP_085433022.1 or WP_085435131.1.
- Geranyl diphosphate + Isopentenyl diphosphate → Farnesyl diphosphate + Diphosphate in the cytosol. Geranyltranstransferase (EC 2.5.1.10), encoded by WP_085433022.1 or WP_085433487.1.
- Farnesyl diphosphate + H2O + Protoheme → Heme O + Diphosphate in the cytosol. Heme O synthase (EC 2.5.1.-), encoded by WP_085436804.1.
- Farnesyl diphosphate + 5 Isopentenyl diphosphate → All-trans-Octaprenyl diphosphate + 5 Diphosphate in the cytosol. Octaprenyl pyrophosphate synthase (EC 2.5.1.90), encoded by WP_085433022.1.
- Isopentenyl diphosphate ⇌ Dimethylallyl diphosphate in the cytosol. Isopentenyl-diphosphate D-isomerase (EC 5.3.3.2), encoded by WP_085435918.1.
- D-Erythrose 4-phosphate + H2O + Nicotinamide adenine dinucleotide ⇌ 4-Phospho-D-erythronate + 2 H+ + Nicotinamide adenine dinucleotide - reduced in the cytosol. Erythrose 4-phosphate dehydrogenase (EC 1.2.1.72), no gene assigned.
- 4-Phospho-D-erythronate + Nicotinamide adenine dinucleotide ⇌ H+ + Nicotinamide adenine dinucleotide - reduced + 2-Oxo-3-hydroxy-4-phosphobutanoate in the cytosol. Erythronate 4-phosphate (4per) dehydrogenase (EC 1.1.1.290), no gene assigned.
- L-Glutamate + 2-Oxo-3-hydroxy-4-phosphobutanoate ⇌ 2-Oxoglutarate + O-Phospho-4-hydroxy-L-threonine in the cytosol. O-Phospho-4-hydroxy-L-threonine:2-oxoglutarate aminotransferase (EC 2.6.1.52), no gene assigned.
- ATP + L-Cysteine + L-Glutamate → ADP + Gamma-L-Glutamyl-L-cysteine + H+ + Phosphate in the cytosol. Gamma-glutamylcysteine synthetase (EC 6.3.2.2), encoded by WP_085433611.1.
- ATP + Gamma-L-Glutamyl-L-cysteine + Glycine → ADP + Reduced glutathione + H+ + Phosphate in the cytosol. Glutathione synthetase (EC 6.3.2.3), encoded by WP_085434150.1.
- Formaldehyde + Reduced glutathione ⇌ Hydroxymethylglutathione in the cytosol. Formaldehyde glutathione ligase (spontaneous) (EC 4.4.1.22), spontaneous (no gene).
- Hydroxymethylglutathione + Nicotinamide adenine dinucleotide ⇌ S-Formylglutathione + H+ + Nicotinamide adenine dinucleotide - reduced in the cytosol. Formaldehyde dehydrogenase (EC 1.1.1, 1.1.1.284), encoded by WP_085433410.1.
- S-Formylglutathione + H2O → Formate + Reduced glutathione + H+ in the cytosol. S-Formylglutathione hydralase (EC 3.1.2.12), encoded by WP_085432927.1.
- Oxidized glutathione + H+ + Nicotinamide adenine dinucleotide phosphate - reduced ⇌ 2 Reduced glutathione + Nicotinamide adenine dinucleotide phosphate in the cytosol. Glutathione oxidoreductase (EC 1.8.1.7), encoded by WP_085436992.1.
- Reduced glutathione + H2O → Cys-Gly + L-Glutamate in the periplasm. Glutathione hydralase (periplasmic) (EC 3.4.19, 3.4.19.13), encoded by WP_085433611.1 or WP_085435138.1.
- GTP + H2O → 2-Amino-4-hydroxy-6-(erythro-1,2,3-trihydroxypropyl)dihydropteridine triphosphate + Formate + H+ in the cytosol. GTP cyclohydrolase I (EC 3.5.4.16), encoded by WP_085434993.1 or WP_085436715.1.
- 2-Amino-4-hydroxy-6-(erythro-1,2,3-trihydroxypropyl)dihydropteridine triphosphate + H2O → Dihydroneopterin monophosphate + H+ + Diphosphate in the cytosol. Dihydroneopterin triphosphate pyrophosphatase (EC 3.6.1.67), encoded by WP_085435425.1 or WP_085435848.1.
- Dihydroneopterin monophosphate + H2O → Dihydroneopterin + Phosphate in the cytosol. Dihydroneopterin monophosphate dephosphorylase (EC 3.6.1.-), encoded by WP_085432670.1 or WP_085435425.1.
- ATP + GTP → AMP + Guanosine 3'-diphosphate 5'-triphosphate + H+ in the cytosol. GTP diphosphokinase (EC 2.7.6.5), encoded by WP_085435969.1.
- Guanosine 3'-diphosphate 5'-triphosphate + H2O → GTP + Diphosphate in the cytosol. Guanosine 3'-diphosphate 5'-triphosphate 3'-diphosphatase (EC 3.1.7.2), no gene assigned.
- 4-Amino-5-hydroxymethyl-2-methylpyrimidine + ATP → 4-Amino-2-methyl-5-phosphomethylpyrimidine + ADP + H+ in the cytosol. Hydroxymethylpyrimidine kinase (ATP) (EC 2.7.1.49), encoded by WP_085432727.1 or WP_085434707.1.
- 4-Amino-2-methyl-5-phosphomethylpyrimidine + ATP → 2-Methyl-4-amino-5-hydroxymethylpyrimidine diphosphate + ADP in the cytosol. Phosphomethylpyrimidine kinase (EC 2.7.4.7), encoded by WP_085434707.1.
- Chorismate ⇌ Isochorismate in the cytosol. Isochorismate synthase (EC 5.4.4.2), encoded by WP_085433984.1.
- H+ + 1-hydroxy-2-methyl-2-(E)-butenyl 4-diphosphate + Nicotinamide adenine dinucleotide - reduced → H2O + Isopentenyl diphosphate + Nicotinamide adenine dinucleotide in the cytosol. 1-hydroxy-2-methyl-2-(E)-butenyl 4-diphosphate reductase (ipdp) (EC 1.17.1.2), encoded by WP_085436275.1.
- H+ + Octanoyl-ACP (n-C8:0ACP) → Acyl carrier protein + Octanoate (protein bound) in the cytosol. Lipoyl(octanoyl) transferase, encoded by WP_085433390.1.
- [4Fe-4S] iron-sulfur cluster + 2 S-Adenosyl-L-methionine + H+ + Nicotinamide adenine dinucleotide + Octanoate (protein bound) → [2Fe-2S] iron-sulfur cluster + 2 5'-Deoxyadenosine + 2 Fe2+ + Lipoate (protein bound) + 2 L-Methionine + Nicotinamide adenine dinucleotide - reduced in the cytosol. Lipoate synthase, encoded by WP_085433438.1.
- [2Fe-2S] iron-sulfur cluster + S-Adenosyl-L-methionine + Dethiobiotin → [2Fe-1S] desulfurated iron-sulfur cluster + Biotin + 5'-Deoxyadenosine + H+ + L-Methionine in the cytosol. Biotin synthase, no gene assigned.
- [2Fe-1S] desulfurated iron-sulfur cluster + IscS with bound sulfur + IscU scaffold protein → 4 H+ + IscS sulfur acceptor protein + IscU with bound [2Fe-2S] cluster in the cytosol. ISC [2Fe-2S] regeneration, encoded by (WP_085433394.1 and WP_085434913.1) or (WP_085434913.1 and WP_085434914.1).
- L-Cysteine + IscS sulfur acceptor protein → L-Alanine + IscS with bound sulfur in the cytosol. ISC Cysteine desulfuration, encoded by WP_085433394.1 or WP_085434712.1 or WP_085434914.1.
- Flavin adenine dinucleotide reduced + 2 Fe2+ + 2 IscS with bound sulfur + IscU with bound [2Fe-2S] cluster → Flavin adenine dinucleotide oxidized + 6 H+ + 2 IscS sulfur acceptor protein + IscU with two bound [2Fe-2S] clusters in the cytosol. ISC [2Fe-2S] Synthesis II, encoded by (WP_085433394.1 and WP_085434913.1) or (WP_085434913.1 and WP_085434914.1).
- Flavin adenine dinucleotide reduced + 2 H+ + IscU with two bound [2Fe-2S] clusters → Flavin adenine dinucleotide oxidized + IscU with bound [4Fe-4S] cluster in the cytosol. ISC [4Fe-4S] Reduction, encoded by (WP_085433394.1 and WP_085434913.1) or (WP_085434913.1 and WP_085434914.1).
- 4 H+ + IscU with bound [4Fe-4S] cluster → [4Fe-4S] iron-sulfur cluster + IscU scaffold protein in the cytosol. ISC [4Fe-4S] Transfer, encoded by (WP_085433394.1 and WP_085434913.1) or (WP_085434913.1 and WP_085434914.1).
- 4 H+ + IscU with bound [2Fe-2S] cluster → [2Fe-2S] iron-sulfur cluster + IscU scaffold protein in the cytosol. ISC [2Fe-2S] Transfer, encoded by (WP_085433394.1 and WP_085434913.1) or (WP_085434913.1 and WP_085434914.1).
- [2Fe-1S] desulfurated iron-sulfur cluster + ATP + H2O + SufBCD scaffold complex + SufSE with bound sulfur → ADP + 5 H+ + Phosphate + SufBCD with bound [2Fe-2S] cluster + SufSE sulfur acceptor complex in the cytosol. SUF [2Fe-2S] regeneration, encoded by WP_085433105.1 and WP_085435399.1 and WP_085435400.1 and WP_085435401.1 and WP_085436254.1.
- 4 H+ + SufBCD with bound [2Fe-2S] cluster → [2Fe-2S] iron-sulfur cluster + SufBCD scaffold complex in the cytosol. SUF [2Fe-2S] Transfer, no gene assigned.
- L-Cysteine + SufSE sulfur acceptor complex → L-Alanine + SufSE with bound sulfur in the cytosol. SUF Cysteine desulfuration, encoded by WP_085433105.1 and WP_085436254.1.
- Fe2+ + Protoporphyrin → 2 H+ + Protoheme in the cytosol. Ferrochelatase (EC 4.99.1.1), encoded by WP_085434492.1.
- Fe2+ + Sirohydrochlorin → 3 H+ + Siroheme in the cytosol. Sirohydrochlorin ferrochelatase (EC 4.99.1.4), encoded by WP_085436055.1.
- 3-Methyl-2-oxobutanoate + H2O + 5,10-Methylenetetrahydrofolate → 2-Dehydropantoate + 5,6,7,8-Tetrahydrofolate in the cytosol. 3-methyl-2-oxobutanoate hydroxymethyltransferase (EC 2.1.2.11), encoded by WP_085433986.1.
- 2-Dehydropantoate + H+ + Nicotinamide adenine dinucleotide phosphate - reduced → Nicotinamide adenine dinucleotide phosphate + (R)-Pantoate in the cytosol. 2-dehydropantoate 2-reductase (EC 1.1.1.169), encoded by WP_085434731.1.
- H2O + Nicotinamide adenine dinucleotide → AMP + 2 H+ + NMN in the cytosol. NAD diphosphatase (EC 3.6.1.9), encoded by WP_085433433.1.
- ATP + H+ + NMN → Nicotinamide adenine dinucleotide + Diphosphate in the cytosol. Nicotinamide-nucleotide adenylyltransferase (EC 2.7.7.18), no gene assigned.
- ATP + Nicotinamide adenine dinucleotide → ADP + H+ + Nicotinamide adenine dinucleotide phosphate in the cytosol. NAD kinase (EC 2.7.1.23), encoded by WP_085433069.1 or WP_085433962.1.
- ATP + H2O + Nicotinate + 5-Phospho-alpha-D-ribose 1-diphosphate → ADP + Nicotinate D-ribonucleotide + Phosphate + Diphosphate in the cytosol. Nicotinic acid mononucleotide pyrophosphorylase (EC 6.3.4.21), encoded by WP_085435758.1.
- H2O + NMN → Phosphate + N Ribosylnicotinamide C11H15N2O5 in the extracellular space. Nmn hydrolysis (EC 3.1.3.5), encoded by WP_085433906.1.
- ATP + N Ribosylnicotinamide C11H15N2O5 → ADP + H+ + NMN in the cytosol. Ribosylnicotinamide kinase (EC 2.7.1.22), encoded by WP_085432554.1.
- Coproporphyrinogen III + 2 H+ + O2 → 2 CO2 + 2 H2O + Protoporphyrinogen IX in the cytosol. Coproporphyrinogen oxidase (O2 required) (EC 1.3.3.3), encoded by WP_085433457.1 or WP_085433648.1 or WP_085435195.1.
- 1.5 O2 + Protoporphyrinogen IX → 3 H2O + Protoporphyrin in the cytosol. Protoporphyrinogen oxidase (aerobic) (EC 1.3.3.4), encoded by WP_085433973.1 or WP_085434474.1 or WP_085434515.1.
- 2 S-Adenosyl-L-methionine + Coproporphyrinogen III → 2 CO2 + 2 5'-Deoxyadenosine + 2 L-Methionine + Protoporphyrinogen IX in the cytosol. Oxygen Independent coproporphyrinogen-III oxidase (EC 1.3.99.22), encoded by WP_085435261.1.
- L-Glutamate 1-semialdehyde ⇌ 5-Amino-4-oxopentanoate in the cytosol. Glutamate-1-semialdehyde aminotransferase (EC 5.4.3.8), encoded by WP_085432868.1.
- 2 5-Amino-4-oxopentanoate → H+ + 2 H2O + Porphobilinogen in the cytosol. Porphobilinogen synthase (EC 4.2.1.24), encoded by WP_085432509.1 or WP_085433867.1 or WP_085435653.1.
- H2O + 4 Porphobilinogen → Hydroxymethylbilane + 4 Ammonium in the cytosol. Hydroxymethylbilane synthase (EC 4.3.1.8), encoded by WP_085435208.1.
- Hydroxymethylbilane → H2O + Uroporphyrinogen III in the cytosol. Uroporphyrinogen-III synthase (EC 4.2.1.75), encoded by WP_085433604.1 or WP_085434377.1.
- 2 S-Adenosyl-L-methionine + Uroporphyrinogen III → 2 S-Adenosyl-L-homocysteine + Dihydrosirohydrochlorin + H+ in the cytosol. Uroporphyrinogen methyltransferase (EC 2.1.1.107), encoded by WP_085434377.1 or WP_085435418.1 or WP_085436055.1.
- Dihydrosirohydrochlorin + Nicotinamide adenine dinucleotide → H+ + Nicotinamide adenine dinucleotide - reduced + Sirohydrochlorin in the cytosol. Sirohydrochlorin dehydrogenase (NAD) (EC 1.3.1.76), encoded by WP_085436055.1.
- Dihydrosirohydrochlorin + Nicotinamide adenine dinucleotide → H+ + Nicotinamide adenine dinucleotide - reduced + Sirohydrochlorin 2 in the cytosol. SHCHD3, encoded by WP_085436055.1.
- 4 H+ + Uroporphyrinogen III → 4 CO2 + Coproporphyrinogen III in the cytosol. Uroporphyrinogen decarboxylase (uroporphyrinogen III) (EC 4.1.1.37), encoded by WP_085435856.1.
- L-Glutamyl-tRNA(Glu) + H+ + Nicotinamide adenine dinucleotide phosphate - reduced → L-Glutamate 1-semialdehyde + Nicotinamide adenine dinucleotide phosphate + TRNA (Glu) in the cytosol. Glutamyl-tRNA reductase (EC 1.2.1.70), encoded by WP_085433014.1.
- ATP + L-Glutamate + TRNA (Glu) → AMP + L-Glutamyl-tRNA(Glu) + Diphosphate in the cytosol. Glutamyl-tRNA synthetase (EC 6.1.1.24), encoded by WP_085436679.1.

Genes: WP_085436692.1, WP_085435151.1, WP_085435202.1, WP_085434832.1, WP_085433392.1, WP_085434866.1, WP_085434465.1, WP_085436328.1, WP_085433457.1, WP_085433648.1, WP_085435195.1, WP_085435261.1, WP_085434534.1, WP_085435849.1, WP_085436534.1, WP_085433022.1, WP_085435131.1, WP_085436275.1, WP_085432670.1, WP_085435425.1, WP_085435848.1, WP_085434742.1, WP_085434731.1, WP_085432969.1, WP_085432949.1, WP_085433410.1, WP_085434492.1, WP_085435022.1, WP_085433036.1, WP_085432868.1, WP_085433611.1, WP_085433014.1, WP_085436679.1, WP_085433487.1, WP_085436992.1, WP_085435138.1, WP_085434150.1, WP_085434993.1, WP_085436715.1, WP_085435969.1, WP_085432899.1, WP_085436804.1, WP_085435208.1, WP_085432727.1, WP_085434707.1, WP_085433394.1, WP_085434913.1, WP_085434914.1, WP_085433984.1, WP_085434712.1, WP_085435918.1, WP_085433390.1, WP_085433438.1, WP_085435983.1, WP_085434722.1, WP_085433986.1, WP_085433433.1, WP_085433069.1, WP_085433962.1, WP_085435758.1, WP_085433906.1, WP_085436370.1, WP_085434868.1, WP_085434267.1, WP_085435377.1, WP_085436581.1, WP_085436785.1, WP_085434932.1, WP_085433546.1, WP_085434214.1, WP_085436517.1, WP_085432683.1, WP_085432864.1, WP_085432676.1, WP_085432509.1, WP_085433867.1, WP_085435653.1, WP_085433842.1, WP_085433973.1, WP_085434474.1, WP_085434515.1, WP_085433619.1, WP_085432555.1, WP_085435098.1, WP_085434382.1, WP_085433734.1, WP_085432554.1, WP_085433105.1, WP_085435399.1, WP_085435400.1, WP_085435401.1, WP_085436254.1, WP_085432927.1, WP_085436055.1, WP_085436188.1, WP_085436189.1, WP_085433232.1, WP_085435190.1, WP_085436347.1, WP_085435191.1, WP_085434377.1, WP_085435418.1, WP_085433604.1, WP_085435856.1